Organism: Corynebacterium cystitidis DSM 20524. Proteins placed by automatic annotation (unreviewed entries).

Sub-pathway: D-fructose 6-phosphate from N-acetylneuraminate
Step 5 of 5: glucosamine-6-phosphate deaminase (EC 3.5.99.6). Genes: nagB (SAMN05661109_02590, A0A1H9W8P7)
  alpha-D-glucosamine 6-phosphate + H2O = beta-D-fructose 6-phosphate + NH4(+) [RHEA:12172]

Pathway: N-acetylneuraminate degradation (amino-sugar metabolism) in Corynebacterium cystitidis DSM 20524.
